A KEGG organism pathway
Organism: Levilactobacillus brevis ATCC 367 (Prokaryotes > Bacteria > Bacilli > Levilactobacillus)
Projected from a reference pathway through KEGG orthologs, so not all of it need apply to this organism.

Genes
- LVIS_2258: Beta-galactosidase [K01190; EC 3.2.1.23]
- LVIS_2259: Beta-galactosidase [K01190; EC 3.2.1.23]
- LVIS_2226: O-Glycosyl hydrolase [K01201; EC 3.2.1.45]

This pathway is Other glycan degradation - Levilactobacillus brevis ATCC 367.
KEGG pathway lbr00511
Class: Metabolism > Glycan biosynthesis and metabolism
